Protein homeostasis > ubiquitin-proteasome system > ubiquitin-fold protein conjugation > Cullin-based ubiquitylation complexes > CUL4-DDB1 E3 ubiquitin ligase complexes > COP10-DET1 module > E2 conjugating enzyme variant component COP10
Arabidopsis thaliana, MapMan bin assignment (PLAZA 5.0)

Identifier: 19.2.2.8.3.3.1
Parent bin: Protein homeostasis > ubiquitin-proteasome system > ubiquitin-fold protein conjugation > Cullin-based ubiquitylation complexes > CUL4-DDB1 E3 ubiquitin ligase complexes > COP10-DET1 module

Genes assigned to this bin (1):
- FUS9 (Ubiquitin-conjugating enzyme family protein)
